Dimethylallyl diphosphate biosynthesis in Streptomyces mexicanus

Class: Isoprenoid biosynthesis. Proteins placed by automatic annotation (unreviewed entries).

Sub-pathway: dimethylallyl diphosphate from (2E)-4-hydroxy-3-methylbutenyl diphosphate
Step 1 of 1: 4-hydroxy-3-methylbut-2-enyl diphosphate reductase (EC 1.17.7.4). Genes: ispH (H1R13_25760, A0A7X1I815)
  isopentenyl diphosphate + 2 oxidized [2Fe-2S]-[ferredoxin] + H2O = (2E)-4-hydroxy-3-methylbut-2-enyl diphosphate + 2 reduced [2Fe-2S]-[ferredoxin] + 2 H(+) [RHEA:24488]
  dimethylallyl diphosphate + 2 oxidized [2Fe-2S]-[ferredoxin] + H2O = (2E)-4-hydroxy-3-methylbut-2-enyl diphosphate + 2 reduced [2Fe-2S]-[ferredoxin] + 2 H(+) [RHEA:24825]

Sub-pathway: dimethylallyl diphosphate from isopentenyl diphosphate
Step 1 of 1: isopentenyl-diphosphate Delta-isomerase (EC 5.3.3.2). Genes: idi (H1R13_10830, A0A7X1LQE3)
  isopentenyl diphosphate = dimethylallyl diphosphate [RHEA:23284]
